A KEGG organism pathway
Organism: Dietzia sp. JS16-p6b (Prokaryotes > Bacteria > Actinomycetota > Dietzia)
The steps and any description are KEGG's general ones. This genome's genes are matched to them by orthology.

Reactions:
- 2-Chloromaleylacetate => 2-Maleylacetate. 2-Chloromaleylacetate + NADH <=> 2-Maleylacetate + NAD+ + Cl- (R05355, EC 1.3.1.32). Catalysed by maleylacetate reductase: CT688_05625.
- 2,5-Dichloro-4-oxohex-2-enedioate => 2-Chloro-3-oxoadipate. 2,5-Dichloro-4-oxohex-2-enedioate + 2 NADH + 2 H+ <=> 2-Chloro-3-oxoadipate + Hydrochloric acid + 2 NAD+ (R06848, EC 1.3.1.32). Catalysed by maleylacetate reductase: CT688_05625.
- 2,4-Dichlorophenol => 3,5-Dichlorocatechol. 2,4-Dichlorophenol + Oxygen + NADPH + H+ <=> 3,5-Dichlorocatechol + NADP+ + H2O (R03997, EC 1.14.13.20). Catalysed by 2,4-dichlorophenol 6-monooxygenase: CT688_00820.
- 4-Chlorophenol => 4-Chlorocatechol. 4-Chlorophenol + Oxygen + NADPH + H+ <=> 4-Chlorocatechol + NADP+ + H2O (R05441, EC 1.14.13.20). Catalysed by 2,4-dichlorophenol 6-monooxygenase: CT688_00820.
- 2,3,5-Trichloromaleylacetate => 2,4-Dichloro-3-oxoadipate. 2,3,5-Trichloromaleylacetate + 2 NADH + 2 H+ <=> 2,4-Dichloro-3-oxoadipate + 2 NAD+ + Hydrochloric acid (R09137, EC 1.3.1.32). Catalysed by maleylacetate reductase: CT688_05625.
- 2,3,5-Trichloromaleylacetate => 2,4-Dichloro-3-oxoadipate. 2,3,5-Trichloromaleylacetate + 2 NADPH + 2 H+ <=> 2,4-Dichloro-3-oxoadipate + 2 NADP+ + Hydrochloric acid (R09138, EC 1.3.1.32). Catalysed by maleylacetate reductase: CT688_05625.

The pathway described above: Chlorocyclohexane and chlorobenzene degradation - Dietzia sp. JS16-p6b
KEGG pathway diz00361
Class: Metabolism > Xenobiotics biodegradation and metabolism
